Organism: Homo sapiens

Predicted complexes listed under this subunit:
[this subunit], INTS15 [hu.MAP]
HAX1, [this subunit], SQOR [hu.MAP3]
HAX1, [this subunit], GCDH, SQOR [hu.MAP3]
UPK2, LY75, IL10RB, [this subunit] [hu.MAP3]
INTS6L, [this subunit], INTS15, INTS13 [hu.MAP]
SNX4, [this subunit], INTS2, INTS7 [Havugimana2012]
UPK2, LY75, IL10RB, TBC1D8B, [this subunit] [hu.MAP3]
UPK2, LY75, IL10RB, TBC1D8B, [this subunit], MROH1 [hu.MAP3]
UPK2, LY75, IL10RB, TBC1D8B, [this subunit], MROH1, TLCD3A, ARL5B [hu.MAP3]
[this subunit], INTS1, INTS12, INTS15, INTS14, INTS2, INTS13, INTS10 [hu.MAP2]

Subunit: INTS8